# Arl11
Organism: Rattus norvegicus (translated from human by orthology)
Identifier: Q5BK71
Protein name: ADP-ribosylation factor-like protein 11

Regulation collected from pathway and interaction resources:
1. Binding partners, no direction known: Trip13 [HPRD, IntAct, SPIKE; PMID 16189514, 19060904, 31515488]